Multi-process regulation > ROP-GTPase regulatory system > RopGAP GTPase-activating activities > ROP-activating protein (RenGAP)
Oryza sativa Japonica Group, MapMan bin assignment (MapMan store resource 541)

Identifier: 27.5.2.2
Parent bin: Multi-process regulation > ROP-GTPase regulatory system > RopGAP GTPase-activating activities

Genes assigned to this bin (4):
- LOC4344163 (rho GTPase-activating protein 7)
- LOC4332020 (rho GTPase-activating protein REN1)
- LOC4332298 (rho GTPase-activating protein REN1)
- LOC9271710 (rho GTPase-activating protein 7)
